Organism: Silvibacterium dinghuense. Proteins placed by automatic annotation (unreviewed entries).

Sub-pathway: phosphatidylethanolamine from CDP-diacylglycerol
Step 2 of 2: phosphatidylserine decarboxylase (EC 4.1.1.65). Genes: psd (ESZ00_02520, A0A4Q1SHJ8)
  a 1,2-diacyl-sn-glycero-3-phospho-L-serine + H(+) = a 1,2-diacyl-sn-glycero-3-phosphoethanolamine + CO2 [RHEA:20828]

Pathway: phosphatidylethanolamine biosynthesis (phospholipid metabolism) in Silvibacterium dinghuense.
